Organism: Methylosinus trichosporium OB3b. Proteins placed by automatic annotation (unreviewed entries).

Sub-pathway: menaquinol from 1,4-dihydroxy-2-naphthoate
Step 2 of 2: demethylmenaquinone methyltransferase (EC 2.1.1.163); 2-methoxy-6-polyprenyl-1,4-benzoquinol methylase (EC 2.1.1.201). Genes: ubiE (CQW49_18430, A0A2D2D3T0)
  a 2-demethylmenaquinol + S-adenosyl-L-methionine = a menaquinol + S-adenosyl-L-homocysteine + H(+) [RHEA:42640]
  a 2-methoxy-6-(all-trans-polyprenyl)benzene-1,4-diol + S-adenosyl-L-methionine = a 5-methoxy-2-methyl-3-(all-trans-polyprenyl)benzene-1,4-diol + S-adenosyl-L-homocysteine + H(+) [RHEA:28286]

Pathway: menaquinone biosynthesis (quinol/quinone metabolism) in Methylosinus trichosporium OB3b.
